Pathway: Thiamine metabolism - Candidatus Planktophila lacus
KEGG pathway plan00730
Organism: Candidatus Planktophila lacus (Prokaryotes > Bacteria > Actinomycetota > Planktophila)
Derived from the reference map by orthology, which does not show that the pathway is active here.
Class: Metabolism > Metabolism of cofactors and vitamins

[Reactions]
  Thiamin monophosphate => Thiamin diphosphate. ATP + Thiamin monophosphate <=> ADP + Thiamin diphosphate (R00617, EC 2.7.4.16). Catalysed by thiamine-monophosphate kinase: A1s21148_04470.
  Thiamin monophosphate => Thiamine. Thiamin monophosphate + H2O <=> Thiamine + Orthophosphate (R02135, EC 3.1.3.100). Catalysed by ribosome biogenesis GTPase / thiamine phosphate phosphatase: A1s21148_01100.
  Thiamin diphosphate => Thiamin monophosphate. Thiamin diphosphate + H2O <=> Thiamin monophosphate + Orthophosphate (R00615, EC 3.6.1.-). Catalysed by ribosome biogenesis GTPase / thiamine phosphate phosphatase: A1s21148_01100.
  Thiamin diphosphate => Thiamin triphosphate. Thiamin diphosphate + ADP <=> Thiamin triphosphate + AMP (R11319, EC 2.7.4.3). Catalysed by adenylate kinase: A1s21148_05990.
  D-Glyceraldehyde 3-phosphate + Pyruvate => 1-Deoxy-D-xylulose 5-phosphate. Pyruvate + D-Glyceraldehyde 3-phosphate <=> 1-Deoxy-D-xylulose 5-phosphate + CO2 (R05636, EC 2.2.1.7). Catalysed by 1-deoxy-D-xylulose-5-phosphate synthase: A1s21148_04295.
  [Enzyme]-cysteine + L-Cysteine => [Enzyme]-S-sulfanylcysteine. [Enzyme]-cysteine + L-Cysteine <=> [Enzyme]-S-sulfanylcysteine + L-Alanine (R07460, EC 2.8.1.7). Catalysed by cysteine desulfurase: A1s21148_02170.
